Starch and sucrose metabolism - Photorhabdus thracensis
KEGG pathway ptt00500
Organism: Photorhabdus thracensis (Prokaryotes > Bacteria > Enterobacteria > Photorhabdus)
Derived from the reference map by orthology, which does not show that the pathway is active here.
Class: Metabolism > Carbohydrate metabolism

Glycogen degradation, glycogen => glucose-6P (module M00855, complete in this genome)
1) Starch => D-Glucose 1-phosphate. Starch + Orthophosphate <=> Amylose + D-Glucose 1-phosphate (R02111, EC 2.4.1.1). Catalysed by glycogen phosphorylase: VY86_05775; 4-alpha-glucanotransferase: malQ (VY86_05780); pullulanase: VY86_08455.
2) D-Glucose 1-phosphate <=> D-Glucose 6-phosphate (R08639, EC 5.4.2.2). Catalysed by phosphoglucomutase: VY86_11415.

Further reactions
- D-Glucose 1-phosphate => UDP-glucose. UTP + D-Glucose 1-phosphate <=> Diphosphate + UDP-glucose (R00289, EC 2.7.7.9). Catalysed by UTP--glucose-1-phosphate uridylyltransferase: VY86_18930.
- D-Glucose => D-Glucose 6-phosphate. ATP + D-Glucose <=> ADP + D-Glucose 6-phosphate (R00299, EC 2.7.1.2). Catalysed by glucokinase: glk (VY86_00570).
- D-Glucose 6-phosphate <=> D-Fructose 6-phosphate (R00771, EC 5.3.1.9). Catalysed by glucose-6-phosphate isomerase: pgi (VY86_05565).
- alpha,alpha'-Trehalose 6-phosphate => D-Glucose + D-Glucose 6-phosphate. H2O + alpha,alpha'-Trehalose 6-phosphate <=> D-Glucose + D-Glucose 6-phosphate (R00837, EC 3.2.1.93). Catalysed by trehalose-6-phosphate hydrolase: VY86_00855.
- alpha,alpha-Trehalose => alpha,alpha'-Trehalose 6-phosphate. alpha,alpha-Trehalose + Protein N(pi)-phospho-L-histidine <=> alpha,alpha'-Trehalose 6-phosphate + Protein histidine (R02780, EC 2.7.1.201). Catalysed by sugar PTS system EIIA component: VY86_00660; trehalose PTS system EIIBC or EIIBCA component: VY86_00860.
- Cellobiose => 6-Phospho-beta-D-glucosyl-(1,4)-D-glucose. Protein N(pi)-phospho-L-histidine + Cellobiose <=> Protein histidine + 6-Phospho-beta-D-glucosyl-(1,4)-D-glucose (R11172, EC 2.7.1.205). Catalysed by cellobiose PTS system EIIA component: VY86_17510; cellobiose PTS system EIIB component: VY86_17520; cellobiose PTS system EIIC component: VY86_17515.
- 6-Phospho-beta-D-glucosyl-(1,4)-D-glucose => D-Glucose 6-phosphate + D-Glucose. 6-Phospho-beta-D-glucosyl-(1,4)-D-glucose + H2O <=> D-Glucose + D-Glucose 6-phosphate (R00839, EC 3.2.1.86). Catalysed by 6-phospho-beta-glucosidase: VY86_17505; 6-phospho-beta-glucosidase: VY86_04965.
- Maltose => Maltose 6'-phosphate. Protein N(pi)-phospho-L-histidine + Maltose <=> Protein histidine + Maltose 6'-phosphate (R04111, EC 2.7.1.208). Catalysed by sugar PTS system EIIA component: VY86_00660.
- Maltose => D-Glucose + Amylose. Amylose + n D-Glucose <=> n Maltose (R05196, EC 2.4.1.25). Catalysed by 4-alpha-glucanotransferase: malQ.

Modules complete in this genome
- Glycogen degradation, glycogen => glucose-6P (M00855)
